MapMan bin: Chromatin organisation > post-translational histone modification > histone acetylation > NuA4 histone acetyltransferase complex > module shared with NuA4/SWR1 complexes
Species: Ceratophyllum demersum
Database: MapMan bin assignment (PLAZA 5.0)
Identifier: 12.3.1.1.5
Parent bin: Chromatin organisation > post-translational histone modification > histone acetylation > NuA4 histone acetyltransferase complex
Child terms with annotated genes: Chromatin organisation > post-translational histone modification > histone acetylation > NuA4 histone acetyltransferase complex > module shared with NuA4/SWR1 complexes > component ARP4 (2); Chromatin organisation > post-translational histone modification > histone acetylation > NuA4 histone acetyltransferase complex > module shared with NuA4/SWR1 complexes > component YAF9 (1); Chromatin organisation > post-translational histone modification > histone acetylation > NuA4 histone acetyltransferase complex > module shared with NuA4/SWR1 complexes > recruitment factor component SWC4 (1)

Chromatin organisation > post-translational histone modification > histone acetylation > NuA4 histone acetyltransferase complex > module shared with NuA4/SWR1 complexes > component ARP4 (2):
CDE04G0761, CDE07G0020

Chromatin organisation > post-translational histone modification > histone acetylation > NuA4 histone acetyltransferase complex > module shared with NuA4/SWR1 complexes > component YAF9 (1):
- CDE11G0992

Chromatin organisation > post-translational histone modification > histone acetylation > NuA4 histone acetyltransferase complex > module shared with NuA4/SWR1 complexes > recruitment factor component SWC4 (1):
CDE10G1142
